Organism: Malassezia restricta CBS 7877. Proteins placed by automatic annotation (unreviewed entries).

Other members. Genes: uba3 (DNF11_1214, A0A3G2S2G8), nae1 (DNF11_2281, A0A3G2S545)

Pathway: protein neddylation (protein modification) in Malassezia restricta CBS 7877.
